Roseitalea-porphyridii (paromita98/RECONSTRUCTION-OF-GENOME-SCALE-METABOLIC-MODEL): PWY-8184
Organism: Roseitalea porphyridii
4 reactions and 1 gene.

- 2-Oxoglutarate + L-Leucine ⇌ L-Glutamate + 4MOP in the cytosol. L-Leucine:2-oxoglutarate aminotransferase (EC 2.6.1.42), encoded by NZ_CP036532_1_2808975_2808109.
- 2-Oxoglutarate + L-Valine ⇌ L-Glutamate + 3-Methyl-2-oxobutanoate in the cytosol. L-Valine:2-oxoglutarate aminotransferase (EC 2.6.1.42), encoded by NZ_CP036532_1_2808975_2808109.
- 2-Oxoglutarate + L-Isoleucine ⇌ L-Glutamate + 3MOP in the cytosol. L-Isoleucine:2-oxoglutarate aminotransferase (EC 2.6.1.42), encoded by NZ_CP036532_1_2808975_2808109.
- CoA + 2-Oxobutyrate + 2 Oxidizedferredoxin → H+ + CO2 + Propionyl-CoA + 2 Reducedferredoxin in the cytosol. 2-oxobutanoate:ferredoxin 2-oxidoreductase (CoA-propionylating) (EC 1.2.7.1, 1.2.7.2), no gene assigned.